Cell wall organisation > cell wall proteins
Solanum lycopersicum, MapMan bin assignment (MapMan store resource 539)

Identifier: 21.4
Parent bin: Cell wall organisation
Child terms with annotated genes: Cell wall organisation > cell wall proteins > hydroxyproline-rich glycoprotein activities (66); Cell wall organisation > cell wall proteins > expansin activities (31)

Cell wall organisation > cell wall proteins > hydroxyproline-rich glycoprotein activities (66):
- LOC101244241 (fasciclin superfamily protein)
- LOC101244600 (fasciclin-like arabinogalactan protein 21)
- LOC101244718 (non-specific lipid-transfer protein)
- LOC101246031 (classical arabinogalactan protein 5)
- LOC101246605 (classical arabinogalactan protein 5-like)
- LOC101246675 (pollen-specific leucine-rich repeat extensin-like protein 3)
- LOC101247631 (leucine-rich repeat extensin-like protein 4)
- LOC101247727 (hydroxyproline O-galactosyltransferase GALT6)
- LOC101248516 (non-specific lipid transfer protein GPI-anchored 5)
- LOC101249053 (uncharacterized LOC101249053)
- LOC101249482 (fasciclin-like arabinogalactan protein 12)
- LOC101249754 (fasciclin-like arabinogalactan protein 12)
- LOC101250361 (hydroxyproline O-galactosyltransferase GALT2)
- LOC101251386 (non-specific lipid transfer protein GPI-anchored 21-like)
- LOC101251991 (non-specific lipid transfer protein GPI-anchored 5-like)
- LOC101252377 (fasciclin-like arabinogalactan protein 4)
- LOC101253890 (arabinosyltransferase RRA3)
- LOC101253918 (fasciclin-like arabinogalactan protein 14)
- LOC101254060 (fasciclin-like arabinogalactan protein 11)
- LOC101254307 (non-specific lipid transfer protein GPI-anchored 5-like)
- LOC101254412 (arabinosyltransferase XEG113)
- LOC101254762 (non-specific lipid transfer protein GPI-anchored 5-like)
- LOC101255812 (fasciclin-like arabinogalactan protein 1)
- LOC101256014 (fasciclin-like arabinogalactan protein 9)
- LOC101257107 (protein SEED AND ROOT HAIR PROTECTIVE PROTEIN-like)
- LOC101257369 (peptidyl serine alpha-galactosyltransferase)
- LOC101257531 (arabinogalactan protein 1)
- LOC101259446 (non-specific lipid transfer protein GPI-anchored 5-like)
- LOC101260248 (fasciclin-like arabinogalactan protein 2)
- LOC101260457 (hydroxyproline O-arabinosyltransferase 1)
- LOC101260693 (hydroxyproline O-arabinosyltransferase NOD3)
- LOC101260862 (uncharacterized LOC101260862)
- LOC101261419 (fasciclin-like arabinogalactan protein 11)
- LOC101261449 (non-specific lipid transfer protein GPI-anchored 5)
- LOC101261742 (non-specific lipid transfer protein GPI-anchored 5)
- LOC101264448 (hydroxyproline O-galactosyltransferase HPGT3)
- LOC101264614 (hydroxyproline O-galactosyltransferase GALT6)
- LOC101264822 (putative fasciclin-like arabinogalactan protein 20)
- LOC101265484 (fasciclin-like arabinogalactan protein 1)
- LOC101265917 (classical arabinogalactan protein 5)
- LOC101267025 (hydroxyproline O-galactosyltransferase GALT3)
- LOC101268192 (non-specific lipid transfer protein GPI-anchored 12)
- LOC101268404 (non-specific lipid transfer protein GPI-anchored 14-like)
- LOC543789 (beta 1,3-glycosyltransferase-like protein I)
- Solyc01g005985
- Solyc01g073680
- Solyc01g091530
- Solyc01g108900
- Solyc02g092790
- Solyc04g074167
- Solyc05g006680
- Solyc06g016790
- Solyc07g021170
- Solyc07g048090
- Solyc08g006295
- Solyc09g074450
- Solyc09g082270
- Solyc09g082530
- Solyc11g005150
- Solyc11g072030
- Solyc12g006110
- Solyc12g006973
- Solyc12g006980
- Solyc12g015690
- Solyc12g044760
- Solyc12g089080

Cell wall organisation > cell wall proteins > expansin activities (31):
- LOC101266209 (expansin-A23-like)
- EXLA1 (expansin-like protein precursor)
- LOC101247353 (expansin-like B1)
- exp11 (expansin11)
- EXPA10 (expansin)
- LOC101265324 (expansin-A23-like)
- exp12 (expansin-12)
- LOC101268246 (expansin-A13-like)
- Solyc10g084780
- LOC101251019 (expansin-A18)
- LOC101266502 (expansin-A23-like)
- EXPA6 (expansin)
- EXP1 (expansin)
- EXPA3 (expansin A3)
- LOC101258887 (expansin-like B1)
- EXP2 (expansin)
- LOC101247133 (expansin-like B1)
- LOC101247647 (expansin-like B1)
- LOC101261071 (expansin-B3)
- Solyc01g010890
- Solyc06g005560
- EXPA4 (expansin A4)
- LOC101253289 (expansin-A8-like)
- LOC101257101 (expansin-A10-like)
- EXPA8 (expansin)
- exp18 (expansin18)
- Solyc07g063210
- EXP5 (expansin)
- LOC101266043 (expansin-B3)
- Solyc03g115270
- Solyc03g115320
